AGORA2 Rhizobium leguminosarum Vaf 108: CoA synthesis
Organism: Rhizobium leguminosarum Vaf 108
10 reactions and 10 genes.

1. acyl-carrier protein synthase, EC 2.7.8.7
   apoprotein + CoA -> acyl carrier protein + H+ + adenosine 3,5-bismonophosphate(4-)  (cytosol)
   Genes: BMW22_RS13025
   MetaNetX MNXR81542

2. 3-methyl-2-oxobutanoate hydroxymethyltransferase, EC 2.1.2.11
   3-methyl-2-oxobutanoate + H2O + 5,10-Methylenetetrahydrofolate -> 2-Dehydropantoate + 5,6,7,8-Tetrahydrofolate  (cytosol)
   Genes: BMW22_RS28825
   MetaNetX MNXR3626

3. 2 dehydropantoate 2 reductase, EC 1.1.1.169
   2-Dehydropantoate + H+ + NADPH <-> NADP+ + (R)-Pantoate  (cytosol)
   Genes: BMW22_RS04750 or (BMW22_RS35975 or BMW22_RS11300)
   MetaNetX MNXR1788

4. pantothenate synthase, EC 6.3.2.1
   beta-alanine + ATP + (R)-Pantoate -> AMP + H+ + (R)-Pantothenate + Diphosphate  (cytosol)
   Genes: BMW22_RS28830
   MetaNetX MNXR4088

5. Pantothenate Kinase, EC 2.7.1.33
   ATP + (R)-Pantothenate -> D-4-Phosphopantothenate + ADP + H+  (cytosol)
   Genes: BMW22_RS21850
   Rhea 16376; KEGG R03018; MetaNetX MNXR103050

6. Phosphopantothenate-Cysteine Ligase, EC 6.3.2.-, 6.3.2.5
   D-4-Phosphopantothenate + ATP + L-cysteine -> N-((R)-4-Phosphopantothenoyl)-L-cysteine + AMP + H+ + Diphosphate  (cytosol)
   Genes: BMW22_RS20100
   Rhea 25159; KEGG R04230; MetaNetX MNXR103120

7. Phosphopantothenoylcysteine Decarboxylase, EC 4.1.1.36
   N-((R)-4-Phosphopantothenoyl)-L-cysteine + H+ -> CO2 + Pantetheine 4-phosphate  (cytosol)
   Genes: BMW22_RS20100 and BMW22_RS20100
   Rhea 16796; KEGG R03269; MetaNetX MNXR103098

8. Phosphopantetheine Adenylyltransferase (Ec 2.7.7.3)
   ATP + H+ + Pantetheine 4-phosphate -> Dephospho-CoA + Diphosphate  (cytosol)
   Genes: BMW22_RS09115
   MetaNetX MNXR4514

9. Dephospho Coenzyme A Kinase, EC 2.7.1.24
   ATP + Dephospho-CoA -> ADP + CoA + H+  (cytosol)
   Genes: BMW22_RS22030
   Rhea 18248; KEGG R00130; MetaNetX MNXR97762

10. (R)-4-Phosphopantothenate:L-Cysteine Ligase Ec:6.3.2.5
   D-4-Phosphopantothenate + CTP + L-cysteine -> N-((R)-4-Phosphopantothenoyl)-L-cysteine + CMP + H+ + Diphosphate  (cytosol)
   Genes: BMW22_RS20100
   MetaNetX MNXR4400

Genes: BMW22_RS13025, BMW22_RS22030, BMW22_RS04750, BMW22_RS35975, BMW22_RS11300, BMW22_RS28825, BMW22_RS28830, BMW22_RS21850, BMW22_RS20100, BMW22_RS09115